# D-Amino acid metabolism - Shewanella oncorhynchi
KEGG pathway sog00470
Organism: Shewanella oncorhynchi (Prokaryotes > Bacteria > other Gammaproteobacteria > Shewanella)
Projected from a reference pathway through KEGG orthologs, so not all of it need apply to this organism.
Class: Metabolism > Metabolism of other amino acids

Reactions:
- L-Alanine <=> D-Alanine (R00401, EC 5.1.1.1). Catalysed by alanine racemase: alr (RA178_03515).
- D-Alanine => D-Alanyl-D-alanine. ATP + 2 D-Alanine <=> ADP + Orthophosphate + D-Alanyl-D-alanine (R01150, EC 6.3.2.4). Catalysed by D-alanine-D-alanine ligase: RA178_12090.
- D-Glutamine => D-Glutamate. D-Glutamine + H2O <=> D-Glutamate + Ammonia (R01579, EC 3.5.1.2). Catalysed by glutaminase: glsB (RA178_06770).
- D-Glutamate => UDP-N-acetylmuramoyl-L-alanyl-D-glutamate. ATP + UDP-N-acetylmuramoyl-L-alanine + D-Glutamate <=> ADP + Orthophosphate + UDP-N-acetylmuramoyl-L-alanyl-D-glutamate (R02783, EC 6.3.2.9). Catalysed by UDP-N-acetylmuramoylalanine--D-glutamate ligase: murD (RA178_02165).
- L-Glutamate <=> D-Glutamate (R00260, EC 5.1.1.3). Catalysed by glutamate racemase: murI (RA178_00955), murI (RA178_04800).
- LL-2,6-Diaminoheptanedioate <=> meso-2,6-Diaminoheptanedioate (R02735, EC 5.1.1.7). Catalysed by diaminopimelate epimerase: dapF (RA178_20000).
- meso-2,6-Diaminoheptanedioate => L-Lysine. meso-2,6-Diaminoheptanedioate <=> L-Lysine + CO2 (R00451, EC 4.1.1.20). Catalysed by diaminopimelate decarboxylase: lysA (RA178_20005).
